2-deoxy-D-ribose 1-phosphate degradation in Medioppia subpectinata

Class: Carbohydrate degradation. Proteins placed by automatic annotation (unreviewed entries).

Sub-pathway: D-glyceraldehyde 3-phosphate and acetaldehyde from 2-deoxy-alpha-D-ribose 1-phosphate
Step 2 of 2: deoxyribose-phosphate aldolase (EC 4.1.2.4). Genes: OSB1V03_LOCUS7732 (A0A7R9KSD4)
  2-deoxy-D-ribose 5-phosphate = D-glyceraldehyde 3-phosphate + acetaldehyde [RHEA:12821]
